N-acetylneuraminate metabolism in Microlunatus phosphovorus NM-1

Class: Amino-sugar metabolism. Proteins placed by automatic annotation (unreviewed entries).

Member: N-acylneuraminate cytidylyltransferase (EC 2.7.7.43). Genes: neuA (MLP_29890, F5XKD1)
  an N-acylneuraminate + CTP = a CMP-N-acyl-beta-neuraminate + diphosphate [RHEA:11344]
